Organism: Crystallibacter crystallopoietes. Proteins placed by automatic annotation (unreviewed entries).

Sub-pathway: L-valine from pyruvate
Step 1 of 4: acetolactate synthase (EC 2.2.1.6). Genes: SAMN04489742_3792 (A0A1H1G1W3), SAMN04489742_3793 (A0A1H1G2E1)
  2 pyruvate + H(+) = (2S)-2-acetolactate + CO2 [RHEA:25249]
Step 2 of 4: ketol-acid reductoisomerase (NADP(+)) (EC 1.1.1.86); ketol-acid reductoisomerase [NAD(P)(+)] (EC 1.1.1.383). Genes: ilvC (SAMN04489742_3794, A0A1H1G238)
  (2R)-2,3-dihydroxy-3-methylbutanoate + NADP(+) = (2S)-2-acetolactate + NADPH + H(+) [RHEA:22068]
  (2R,3R)-2,3-dihydroxy-3-methylpentanoate + NADP(+) = (S)-2-ethyl-2-hydroxy-3-oxobutanoate + NADPH + H(+) [RHEA:13493]
Step 3 of 4: dihydroxy-acid dehydratase (EC 4.2.1.9). Genes: ilvD (SAMN04489742_3791, A0A1H1G1X0)
  (2R,3R)-2,3-dihydroxy-3-methylpentanoate = (S)-3-methyl-2-oxopentanoate + H2O [RHEA:27694]
  (2R)-2,3-dihydroxy-3-methylbutanoate = 3-methyl-2-oxobutanoate + H2O [RHEA:24809]
Step 4 of 4: branched-chain-amino-acid transaminase (EC 2.6.1.42). Genes: SAMN04489742_3806 (A0A1H1G2S0)
  L-leucine + 2-oxoglutarate = 4-methyl-2-oxopentanoate + L-glutamate [RHEA:18321]
  L-valine + 2-oxoglutarate = 3-methyl-2-oxobutanoate + L-glutamate [RHEA:24813]
  L-isoleucine + 2-oxoglutarate = (S)-3-methyl-2-oxopentanoate + L-glutamate [RHEA:24801]
Step 4 of 4: branched-chain-amino-acid transaminase (EC 2.6.1.42). Genes: ilvE (SAMN04489742_2120, A0A1H1CXR8)
  L-valine + 2-oxoglutarate = 3-methyl-2-oxobutanoate + L-glutamate [RHEA:24813]
  L-leucine + 2-oxoglutarate = 4-methyl-2-oxopentanoate + L-glutamate [RHEA:18321]
  L-isoleucine + 2-oxoglutarate = (S)-3-methyl-2-oxopentanoate + L-glutamate [RHEA:24801]

Pathway: L-valine biosynthesis (amino-acid biosynthesis) in Crystallibacter crystallopoietes.
